Chlorella Ohadii GEM (fayazsoleymani/c_ohadii_GEM): 4-aminobutanoate degradation V
Organism: Chlorella ohadii
3 reactions and 3 genes.
The model file names no subsystems; reactions are grouped by the subsystem or pathway that their identifiers have in BiGG, VMH, KEGG or MetaCyc, so a group may be only a fragment of its pathway.

reaction | equation | compartment | EC | gene rule | PMID
RXN-8889: 4-hydroxybutyrate CoA-transferase;4-hydroxybutyrate coenzyme A transferase | 4-hydroxybutanoate [mitochondrion] + acetyl-CoA [mitochondrion] + 1.77924e-05 prot_KAI7837147.1 [0] -> 4-hydroxybutanoyl-CoA [mitochondrion] + acetate [mitochondrion] | several | - | KAI7842600.1 | -
GLUTAMATE-DEHYDROGENASE-RXN: glutamate dehydrogenase (NAD-dependent);NAD-dependent glutamate dehydrogenase | H2O [chloroplast] + NAD+ [chloroplast] + L-glutamate [chloroplast] + 3.18201e-06 prot_KAI7842087.1 [0] -> H+ [chloroplast] + NADH [chloroplast] + ammonium [chloroplast] + 2-oxoglutarate [chloroplast] | several | 1.4.1.2 | KAI7842958.1 | -
GABATRANSAM-RXN: 4-aminobutyrate transaminase;gamma-aminobutyrate transaminase;4-aminobutyrate aminotransferase | 2-oxoglutarate [mitochondrion] + GABA [mitochondrion] + 7.63583e-05 prot_KAI7844818.1 [0] -> L-glutamate [mitochondrion] + succinate semialdehyde [mitochondrion] | several | 2.6.1.19 | KAI7841462.1 | - Closed in the default model.